Protein homeostasis > protein quality control > smallHsp holdase chaperone activities
Dioscorea dumetorum, MapMan bin assignment (PLAZA 5.0)

Identifier: 19.1.8
Parent bin: Protein homeostasis > protein quality control
Child terms with annotated genes: Protein homeostasis > protein quality control > smallHsp holdase chaperone activities > class-C-I protein (7); Protein homeostasis > protein quality control > smallHsp holdase chaperone activities > class-PX protein (1); Protein homeostasis > protein quality control > smallHsp holdase chaperone activities > class-P protein (1); Protein homeostasis > protein quality control > smallHsp holdase chaperone activities > class-ER protein (1); Protein homeostasis > protein quality control > smallHsp holdase chaperone activities > class-C-II protein (2); Protein homeostasis > protein quality control > smallHsp holdase chaperone activities > class-C-III protein (1); Protein homeostasis > protein quality control > smallHsp holdase chaperone activities > class-C-VI protein (1); Protein homeostasis > protein quality control > smallHsp holdase chaperone activities > class-M-I protein (1)

Protein homeostasis > protein quality control > smallHsp holdase chaperone activities > class-C-I protein (7):
- DDU256G0032
- DDU441G0033
- DDU739G0377
- DDU739G0380
- DDU602G0038
- DDU441G0024
- DDU171G0015

Protein homeostasis > protein quality control > smallHsp holdase chaperone activities > class-PX protein (1):
DDU550G0485

Protein homeostasis > protein quality control > smallHsp holdase chaperone activities > class-P protein (1):
- DDU613G0474

Protein homeostasis > protein quality control > smallHsp holdase chaperone activities > class-ER protein (1):
- DDU556G1351

Protein homeostasis > protein quality control > smallHsp holdase chaperone activities > class-C-II protein (2):
DDU314G0207 DDU613G0827

Protein homeostasis > protein quality control > smallHsp holdase chaperone activities > class-C-III protein (1):
- DDU539G0087

Protein homeostasis > protein quality control > smallHsp holdase chaperone activities > class-C-VI protein (1):
DDU152G0023

Protein homeostasis > protein quality control > smallHsp holdase chaperone activities > class-M-I protein (1):
- DDU544G0093
